Alanine and aspartate metabolism in Paeniclostridium sordellii W3025
Subsystem of AGORA2 Paeniclostridium sordellii W3025, a genome-scale metabolic model of Paeniclostridium sordellii W3025, version 2.01. It holds 6 reactions and 13 genes.
Reactions are grouped by the subsystem they have in other AGORA2 strains.

- L-alanine <=> D-alanine in the cytoplasm. Alanine Racemase (EC 5.1.1.1), encoded by Paeniclostridium_sordellii_W3025__.RAST.CDS.376 or Paeniclostridium_sordellii_W3025__.RAST.CDS.3206.
- 2 D-alanine + ATP => ADP + D-Alanyl-D-alanine + H+ + phosphate in the cytoplasm. D-alanine--D-alanine ligase (EC 6.3.2.4), no gene assigned.
- L-aspartate + ATP + Ammonium => AMP + L-asparagine + H+ + Diphosphate in the cytoplasm. asparagine synthetase (EC 6.3.1.1), encoded by Paeniclostridium_sordellii_W3025__.RAST.CDS.2572.
- L-asparagine + H2O => L-aspartate + Ammonium in the cytoplasm. L-Asparagine Amidohydrolase / Cyanoamino Acid Metabolism / Nitrogen Metabolism Ec:3.5.1.1 Ec:3.5.1.38, encoded by Paeniclostridium_sordellii_W3025__.RAST.CDS.2908.
- L-aspartate => Fumarate + Ammonium in the cytoplasm. L-aspartase (EC 4.3.1.1), no gene assigned.
- 2-Oxoglutarate + L-aspartate <=> L-glutamate + Oxaloacetate in the cytoplasm. Aspartate Transaminase (EC 2.6.1.1), encoded by Paeniclostridium_sordellii_W3025__.RAST.CDS.2639 or Paeniclostridium_sordellii_W3025__.RAST.CDS.1738 or Paeniclostridium_sordellii_W3025__.RAST.CDS.109 or Paeniclostridium_sordellii_W3025__.RAST.CDS.2212 or Paeniclostridium_sordellii_W3025__.RAST.CDS.414 or Paeniclostridium_sordellii_W3025__.RAST.CDS.3280 or Paeniclostridium_sordellii_W3025__.RAST.CDS.1984 or Paeniclostridium_sordellii_W3025__.RAST.CDS.2381 or Paeniclostridium_sordellii_W3025__.RAST.CDS.2048.